# Rnase2b
Organism: Mus musculus (translated from human by orthology)
Evidence: text mining, prediction, high-throughput screens or automatic expansion of pathway diagrams; not curated as such by hand
Identifier: O35292
Protein name: Ribonuclease 2B

Text-mined or predicted regulation:
Sp1 induces transcription of Rnase2b [ExTRI, GEREDB; PMID 17927842, 19115260]
Ahr induces transcription of Rnase2b [ExTRI; PMID 8647842]
Cebpg (CCAAT/enhancer-binding protein gamma) induces transcription of Rnase2b [ExTRI; PMID 10534126]
Gli2 (Transcription activator GLI2) represses transcription of Rnase2b [TFactS, DoRothEA confidence D; PMID 14691458]
Maz induces transcription of Rnase2b [ExTRI, GEREDB; PMID 17927842]
Nfatc2 (Nuclear factor of activated T-cells, cytoplasmic 2) induces transcription of Rnase2b [ExTRI; PMID 8999843]
Zfp362 induces transcription of Rnase2b [ExTRI; PMID 19115260]
Transcription factors without a cited paper, each regulates transcription of Rnase2b: Ctcf, Ets1, Foxa1, Foxp1, Gata3, Stat1 [PAZAR, DoRothEA confidence D]